Fructose and mannose metabolism in Bacteroides pyogenes DSM20611
Subsystem of AGORA2 Bacteroides pyogenes DSM20611, a genome-scale metabolic model of Bacteroides pyogenes DSM20611, version 2.01. It holds 13 reactions and 15 genes.

1. D-Fructose 1-Phosphate D-Glyceraldehyde-3-Phosphate-Lyase (FBA2), EC 4.1.2.13
   D-Fructose 1-phosphate <-> Dihydroxyacetone phosphate + D-Glyceraldehyde  (cytosol)
   Genes: g.207059.CDS.1328

2. L-fuculose 1-phosphate aldolase (FCLPA), EC 4.1.2.17
   L-Fuculose 1-phosphate <-> Dihydroxyacetone phosphate + (S)-lactaldehyde  (cytosol)
   Genes: g.207059.CDS.3093

3. Triokinase (TRIOK), EC 2.7.1.28
   ATP + D-Glyceraldehyde -> ADP + Glyceraldehyde 3-phosphate + proton  (cytosol)
   Genes: g.207059.CDS.1433

4. L-fucose isomerase (FCI), EC 5.3.1.25
   L-fucose <-> L-fuculose  (cytosol)
   Genes: g.207059.CDS.3015

5. L-fuculokinase (FCLK), EC 2.7.1.51
   ATP + L-fuculose -> ADP + L-Fuculose 1-phosphate + proton  (cytosol)
   Genes: g.207059.CDS.3025

6. GDP-L-Fucose Synthase (GFUCS), EC 1.1.1.271
   GDP-4-dehydro-6-deoxy-alpha-D-mannose(2-) + proton + Nicotinamide adenine dinucleotide phosphate - reduced -> GDP-L-fucose(2-) + Nicotinamide adenine dinucleotide phosphate  (cytosol)
   Genes: g.207059.CDS.2161

7. Hexokinase (D-Mannose:ATP) (HEX4), EC 2.7.1.1, 2.7.1.7
   ATP + D-Mannose -> ADP + proton + D-Mannose 6-phosphate  (cytosol)

8. Mannose-6-Phosphate Isomerase (MAN6PI), EC 5.3.1.8
   D-Mannose 6-phosphate <-> D-Fructose 6-phosphate  (cytosol)
   Genes: g.207059.CDS.753

9. Phosphomannomutase (PMANM), EC 5.4.2.8
   D-Mannose 1-phosphate <-> D-Mannose 6-phosphate  (cytosol)
   Genes: g.207059.CDS.2496

10. Mannose-1-Phosphate Guanylyltransferase (GDP) (MAN1PT2), EC 2.7.7.22
   GDP + proton + D-Mannose 1-phosphate -> GDP-alpha-D-mannose(2-) + hydrogenphosphate  (cytosol)
   Genes: (g.207059.CDS.424 or g.207059.CDS.1803) or (g.207059.CDS.1803 or g.207059.CDS.424)

11. D-Sorbitol Dehydrogenase (D-Fructose Producing) (SBTD_D2), EC 1.1.1.14, 1.1.1.15
   Nicotinamide adenine dinucleotide + D-glucitol -> D-Fructose + proton + Nicotinamide adenine dinucleotide - reduced  (cytosol)
   Genes: g.207059.CDS.14

12. Hexokinase (D-Fructose:ATP) (HEX7), EC 2.7.1.1, 2.7.1.4
   ATP + D-Fructose -> ADP + D-Fructose 6-phosphate + proton  (cytosol)
   Genes: g.207059.CDS.1864 or g.207059.CDS.3039 or g.207059.CDS.644

13. xylose isomerase (XYLI2), EC 5.3.1.5
   D-glucose <-> D-Fructose  (cytosol)
   Genes: g.207059.CDS.940